MapMan bin: Protein homeostasis > autophagy > nucleation complexes > regulatory kinase component VPS15
Species: Vaccinium macrocarpon
Database: MapMan bin assignment (PLAZA 5.0)
Identifier: 19.3.2.4
Parent bin: Protein homeostasis > autophagy > nucleation complexes

Genes assigned to this bin (1):
- vmacro10847
